Pathway: Phenylalanine metabolism - Rhodococcoides fascians D188
KEGG pathway rfa00360
Organism: Rhodococcoides fascians D188 (Prokaryotes > Bacteria > Actinomycetota > Rhodococcoides)
Projected from a reference pathway through KEGG orthologs, so not all of it need apply to this organism.
Class: Metabolism > Amino acid metabolism

Phenylacetate degradation, phenylaxetate => acetyl-CoA/succinyl-CoA (module M00878, partly present):
Step 1: Phenylacetic acid => Phenylacetyl-CoA. ATP + Phenylacetic acid + CoA <=> AMP + Diphosphate + Phenylacetyl-CoA (R02539, EC 6.2.1.30). Catalysed by phenylacetate-CoA ligase: paaK (A3L23_02220).
Step 2: Phenylacetyl-CoA => 2-(1,2-Epoxy-1,2-dihydrophenyl)acetyl-CoA. Phenylacetyl-CoA + Oxygen + NADPH + H+ <=> 2-(1,2-Epoxy-1,2-dihydrophenyl)acetyl-CoA + H2O + NADP+ (R09838, EC 1.14.13.149). Catalysed by ring-1,2-phenylacetyl-CoA epoxidase subunit PaaA: paaA (A3L23_02225); ring-1,2-phenylacetyl-CoA epoxidase subunit PaaB: paaB (A3L23_02224); ring-1,2-phenylacetyl-CoA epoxidase subunit PaaC: paaC (A3L23_02223); ring-1,2-phenylacetyl-CoA epoxidase subunit PaaD: paaD (A3L23_02222); ring-1,2-phenylacetyl-CoA epoxidase subunit PaaE: paaE (A3L23_02221).
Step 3: 2-(1,2-Epoxy-1,2-dihydrophenyl)acetyl-CoA <=> 2-Oxepin-2(3H)-ylideneacetyl-CoA (R09837, EC 5.3.3.18). Catalysed by 2-(1,2-epoxy-1,2-dihydrophenyl)acetyl-CoA isomerase: paaG_1 (A3L23_02226), paaG_2 (A3L23_04708).
Step 4: 2-Oxepin-2(3H)-ylideneacetyl-CoA => 3-Oxo-5,6-dehydrosuberyl-CoA semialdehyde. 2-Oxepin-2(3H)-ylideneacetyl-CoA + H2O <=> 3-Oxo-5,6-dehydrosuberyl-CoA semialdehyde (R09836, EC 3.3.2.12). Catalysed by oxepin-CoA hydrolase / 3-oxo-5,6-dehydrosuberyl-CoA semialdehyde dehydrogenase: paaZ_2 (A3L23_02231).
Step 5: 3-Oxo-5,6-dehydrosuberyl-CoA semialdehyde => 3-Oxo-5,6-dehydrosuberyl-CoA. 3-Oxo-5,6-dehydrosuberyl-CoA semialdehyde + NADP+ + H2O <=> 3-Oxo-5,6-dehydrosuberyl-CoA + NADPH + H+ (R09820, EC 1.2.1.91). Catalysed by oxepin-CoA hydrolase / 3-oxo-5,6-dehydrosuberyl-CoA semialdehyde dehydrogenase: paaZ_2.
Step 6: 3-Oxo-5,6-dehydrosuberyl-CoA => 5-Carboxy-2-pentenoyl-CoA. 3-Oxo-5,6-dehydrosuberyl-CoA + CoA <=> 5-Carboxy-2-pentenoyl-CoA + Acetyl-CoA (R09839, EC 2.3.1.223). Catalysed by 2-(1,2-epoxy-1,2-dihydrophenyl)acetyl-CoA isomerase: paaG_1, paaG_2.
Step 7: 5-Carboxy-2-pentenoyl-CoA => (3S)-3-Hydroxyadipyl-CoA. 5-Carboxy-2-pentenoyl-CoA + H2O <=> (3S)-3-Hydroxyadipyl-CoA (R06942, EC 4.2.1.17). Catalysed by enoyl-CoA hydratase: echA8_2 (A3L23_03257), A3L23_04767.
Step 8: (3S)-3-Hydroxyadipyl-CoA => 3-Oxoadipyl-CoA. (3S)-3-Hydroxyadipyl-CoA + NAD+ <=> 3-Oxoadipyl-CoA + NADH + H+ (R06941, EC 1.1.1.157). Catalysed by 3-hydroxybutyryl-CoA dehydrogenase: hbd_1 (A3L23_00405), fadB2_1 (A3L23_01485), hbd_2 (A3L23_02227), fadB2_2 (A3L23_02747).
Step 9: 3-Oxoadipyl-CoA => Succinyl-CoA. Reaction R00829. No gene is listed for this step.

Further reactions:
* trans-Cinnamate => cis-3-(3-Carboxyethenyl)-3,5-cyclohexadiene-1,2-diol. trans-Cinnamate + Oxygen + NADH + H+ <=> cis-3-(3-Carboxyethenyl)-3,5-cyclohexadiene-1,2-diol + NAD+ (R06783, EC 1.14.12.19). Catalysed by 3-phenylpropionate/trans-cinnamate dioxygenase ferredoxin reductase component: thcD_1 (A3L23_01169), bedA (A3L23_01317), thcD_2 (A3L23_03552), camA (A3L23_05141); 3-phenylpropionate/trans-cinnamate dioxygenase ferredoxin component: hcaC (A3L23_02132).
* trans-3-Hydroxycinnamate => trans-2,3-Dihydroxycinnamate. trans-3-Hydroxycinnamate + Oxygen + NADH + H+ <=> trans-2,3-Dihydroxycinnamate + H2O + NAD+ (R06787, EC 1.14.13.127). Catalysed by 3-(3-hydroxy-phenyl)propionate hydroxylase: mhpA (A3L23_02166).
* 3-(3-Hydroxyphenyl)propanoic acid => 3-(2,3-Dihydroxyphenyl)propanoate. 3-(3-Hydroxyphenyl)propanoic acid + Oxygen + NADH + H+ <=> 3-(2,3-Dihydroxyphenyl)propanoate + H2O + NAD+ (R06786, EC 1.14.13.127). Catalysed by 3-(3-hydroxy-phenyl)propionate hydroxylase: mhpA.
* Phenylpropanoate => cis-3-(Carboxy-ethyl)-3,5-cyclo-hexadiene-1,2-diol. Phenylpropanoate + Oxygen + NADH + H+ <=> cis-3-(Carboxy-ethyl)-3,5-cyclo-hexadiene-1,2-diol + NAD+ (R06782, EC 1.14.12.19). Catalysed by 3-phenylpropionate/trans-cinnamate dioxygenase ferredoxin reductase component: thcD_1, bedA, thcD_2, camA; 3-phenylpropionate/trans-cinnamate dioxygenase ferredoxin component: hcaC.
* Phenylacetyl-CoA => Phenylacetic acid. Phenylacetyl-CoA + H2O <=> Phenylacetic acid + CoA (R09840, EC 3.1.2.-). Catalysed by acyl-CoA thioesterase: paaI (A3L23_02233).
* Phenylpyruvate <=> L-Phenylalanine. L-Phenylalanine + 2-Oxoglutarate <=> Phenylpyruvate + L-Glutamate (R00694, EC 2.6.1.9). Catalysed by histidinol-phosphate aminotransferase: pat (A3L23_02097), A3L23_03861, hisC (A3L23_04008).
* Phenylpyruvate => 2-Hydroxyphenylacetate. Phenylpyruvate + Oxygen <=> 2-Hydroxyphenylacetate + CO2 (R01372, EC 1.13.11.27). Catalysed by 4-hydroxyphenylpyruvate dioxygenase: hpd (A3L23_02248).
* Phenylacetaldehyde <=> Phenylacetic acid. Phenylacetaldehyde + NAD+ + H2O <=> Phenylacetic acid + NADH + H+ (R02536, EC 1.2.1.39, 1.2.1.5). Catalysed by aldehyde dehydrogenase (NAD(P)+): A3L23_01358; phenylacetaldehyde dehydrogenase: styD (A3L23_02217).
* Phenylacetaldehyde <=> Phenylacetic acid. Phenylacetaldehyde + NADP+ + H2O <=> Phenylacetic acid + NADPH + H+ (R02537, EC 1.2.1.5). Catalysed by aldehyde dehydrogenase (NAD(P)+): A3L23_01358.
* 2-Phenylacetamide => Phenylacetic acid. 2-Phenylacetamide + H2O <=> Phenylacetic acid + Ammonia (R02540, EC 3.5.1.4). Catalysed by amidase: gatA_1 (A3L23_00446), aam_1 (A3L23_00972), gatA_2 (A3L23_00979), nylA (A3L23_02198), aam_2 (A3L23_03488), amiA2 (A3L23_03797).
* L-Phenylalanine => 2-Phenylacetamide. L-Phenylalanine + Oxygen <=> 2-Phenylacetamide + CO2 (R00698, EC 1.11.1.21). Catalysed by catalase-peroxidase: katG (A3L23_00372), katG2 (A3L23_00960).
* L-Phenylalanine => Phenethylamine. L-Phenylalanine <=> Phenethylamine + CO2 (R00699, EC 4.1.1.28). Catalysed by aromatic-L-amino-acid/L-tryptophan decarboxylase: ddc (A3L23_05009).
* Phenethylamine <=> Phenylacetaldehyde. Phenethylamine + Oxygen + H2O <=> Phenylacetaldehyde + Ammonia + Hydrogen peroxide (R02613, EC 1.4.3.21, 1.4.3.4). Catalysed by monoamine oxidase: puo_2 (A3L23_02178); primary-amine oxidase: maoII (A3L23_02739).
* Phenylethyl alcohol <=> Phenylacetaldehyde. Phenylethyl alcohol + NAD+ <=> Phenylacetaldehyde + NADH + H+ (R02611, EC 1.1.1.90). Catalysed by aryl-alcohol dehydrogenase: xylB_1 (A3L23_00946).
